EMBL GEMs Carnobacterium iners LMG26642: Cysteine Metabolism
Organism: Carnobacterium iners LMG26642
8 reactions and 6 genes.
The model file names no subsystems; reactions are grouped by the subsystem or pathway that their identifiers have in BiGG, VMH, KEGG or MetaCyc, so a group may be only a fragment of its pathway.

1. Alanyl aminopeptidase (cys-gly), EC 3.4.13.18
   Cys-Gly + H2O => L-Cysteine + Glycine  (cytosol)
   Genes: WP_085560222.1

2. Cysteine synthase  Thiosulfate, EC 2.5.1.47, 2.5.1.49, 4.2.99.8
   O-Acetyl-L-serine + Reduced thioredoxin + Thiosulfate <=> Acetate + L-Cysteine + H+ + Sulfite + Oxidized thioredoxin  (cytosol)
   Genes: WP_085558837.1

3. Cysteine desulfurase
   L-Cysteine => L-Alanine + Sulfur  (cytosol)
   Genes: WP_085560247.1

4. Sulfate adenyltransferase, EC 2.7.7.4
   ATP + GTP + H2O + Sulfate => Adenosine 5'-phosphosulfate + GDP + Phosphate + Diphosphate  (cytosol)
   Genes: WP_085558997.1

5. Serine O-acetyltransferase, EC 2.3.1.30
   Acetyl-CoA + L-Serine <=> O-Acetyl-L-serine + CoA  (cytosol)
   Genes: WP_085558970.1

6. Cysteine synthase, EC 2.5.1.65
   O-Acetyl-L-serine + Hydrogen sulfide => Acetate + L-Cysteine + H+  (cytosol)
   Genes: WP_085558837.1

7. Cysteine synthase, EC 2.5.1.47, 2.5.1.65
   O-Acetyl-L-serine + Hydrogen sulfide => Acetate + L-Cysteine  (cytosol)
   Genes: WP_085558837.1

8. O-acetyl-L-serine sulfhydrylase, EC 2.5.1.47
   O-Acetyl-L-serine + Thiosulfate => Acetate + S-Sulfo-L-cysteine  (cytosol)
   Genes: WP_085558837.1 or WP_085559383.1

Genes: WP_085558837.1, WP_085560222.1, WP_085560247.1, WP_085558997.1, WP_085558970.1, WP_085559383.1